A KEGG organism pathway
Organism: Pantherophis guttatus (corn snake) (Eukaryotes > Animals > Reptiles > Squamata)
Projected from a reference pathway through KEGG orthologs, so not all of it need apply to this organism.

Interactions and regulation (reference wiring, genes placed by orthology)
- Calcium cation activates CALM1 group (CALM1, CALM2, CALML6, CALML4, CALM3, 117670285 [CALM], 117672463 [CALM]).
- CALM1 group activates MYLK2 group (MYLK2, MYLK, MYLK3, MYLK4).
- MYLK2 group activates MYL6/MYL9/117662752 [MYL6] by phosphorylation.
- AGT activates AGTR1.
- AGTR1 activates GNA11/117661417 [GNAQ] and GNA12/GNA13.
- GNA11/117661417 [GNAQ] activates PLA2G2F group (PLA2G2F, PLA2G12B, PLA2G1B, PLA2G3, PLA2G10, PLA2G12A, PLA2G4A, PLA2G4C, 117662388 [PLA2G], 117669626 [PLA2G], 117669665 [PLA2G], 117669669 [PLA2G], 117675310 [PLA2G], 117665639 [PLA2G4], 117665640 [PLA2G4], 117665641 [PLA2G4], 117665642 [PLA2G4], 117665643 [PLA2G4], 117665646 [PLA2G4], 117666101 [PLA2G4], 117666173 [PLA2G4], 117666175 [PLA2G4]) and PLCB2 group (PLCB2, PLCB3, PLCB1, PLCB4, 132709243 [PLCB]).
- PLA2G2F group activates Arachidonate.
- PLCB2 group activates D-myo-Inositol 1,4,5-trisphosphate and Diacylglycerol.
- D-myo-Inositol 1,4,5-trisphosphate activates ITPR1/ITPR2/ITPR3.
- Diacylglycerol activates PRKCA group (PRKCA, PRKCB, PRKCG, PRKCD, PRKCE, PRKCH, PRKCQ).
- PRKCA group activates ARAF/BRAF/RAF1.
- ARAF/BRAF/RAF1 activates MAP2K1/MAP2K2 by phosphorylation.
- MAP2K1/MAP2K2 activates MAPK3/MAPK1 by phosphorylation.
- MAPK3/MAPK1 activates CALD1 by phosphorylation.
- GNA12/GNA13 activates AVPR1A/AVPR1B and ARHGEF12/ARHGEF1/ARHGEF11.
- AVPR1A/AVPR1B activates GNA11/117661417 [GNAQ].
- ARHGEF12/ARHGEF1/ARHGEF11 activates RHOA/117675384 [RHOA].
- RHOA/117675384 [RHOA] activates ROCK1/ROCK2.
- ROCK1/ROCK2 inhibits PPP1CB group (PPP1CB, PPP1CC, PPP1CA, PPP1R12A, PPP1R12B, PPP1R12C).
- PPP1CB group inhibits MYL6/MYL9/117662752 [MYL6] by dephosphorylation.
- L-Noradrenaline activates ADRA1A/ADRA1D/117676997 [ADRA1A].
- ADRA1A/ADRA1D/117676997 [ADRA1A] activates GNA11/117661417 [GNAQ] and GNA12/GNA13.
- 20-HETE inhibits KCNMA1 group (KCNMA1, KCNMB1, KCNMB2, KCNMB4).
- The complex of MYL6/MYL9/117662752 [MYL6] + MYH9 group (MYH9, MYH10, 117666722 [MYH9s], 117679487 [MYH9s]) binds ACTA2/ACTG2.
- EDN1/EDN2/EDN3 activates EDNRA.
- EDNRA activates GNA11/117661417 [GNAQ] and GNA12/GNA13.
- 132710581 [AVP] activates AVPR1A/AVPR1B.
- Adenosine activates ADORA2A/ADORA2B/117677580 [ADORA2A].
- PPP1R14A inhibits PPP1CB group.
- CALCB activates CALCRL group (CALCRL, RAMP2, RAMP3, 117674482 [CALCRL]).
- ADM/117664460 [ADM] activates CALCRL group.
- Prostaglandin I2 activates PTGIR.
- 14,15-EET/11,12-EET/8,9-EET activates KCNMA1 group.
- ADCY1 group (ADCY1, ADCY2, ADCY3, ADCY4, ADCY5, ADCY6, ADCY7, ADCY8, ADCY9) activates 3',5'-Cyclic AMP.
- 3',5'-Cyclic AMP activates PRKACA/PRKACB.
- PRKACA/PRKACB activates KCNMA1 group.
- PRKACA/PRKACB inhibits MYLK2 group and ITPR1/ITPR2/ITPR3.
- The complex of MYH9 group + MYL6/MYL9/117662752 [MYL6] dissociates from ACTA2/ACTG2.
- NPPC activates NPR2/117661929 [NPR2].
- Nitric oxide activates GUCY1A2 group (GUCY1A2, GUCY1A1, GUCY1B1, 117674506 [GUCY1B], 117678821 [GUCY1B]).
- GUCY1A2 group activates 3',5'-Cyclic GMP.
- 3',5'-Cyclic GMP activates PRKG1.
- PRKG1 activates KCNMA1 group and PPP1CB group.
- PRKG1 activates IRAG1 by phosphorylation.
- IRAG1 inhibits ITPR1/ITPR2/ITPR3.

Genes
- MYLK2 (117657250): myosin light chain kinase 2, skeletal\/cardiac muscle [K00907; EC 2.7.11.18]
- MYLK (117668851): myosin light chain kinase, smooth muscle isoform X1 [K00907; EC 2.7.11.18]
- MYLK3 (117670916): myosin light chain kinase 3 isoform X1 [K00907; EC 2.7.11.18]
- MYLK4 (117672422): myosin light chain kinase family member 4 isoform X1 [K00907; EC 2.7.11.18]
- 117662388: phospholipase A2-like isoform X1 [K01047; EC 3.1.1.4]
- 117669626: phospholipase A2 nigroviriditoxin basic subunit B-like [K01047; EC 3.1.1.4]
- 117669665: group IIE secretory phospholipase A2 [K01047; EC 3.1.1.4]
- PLA2G2F (117669666): group IIF secretory phospholipase A2 [K01047; EC 3.1.1.4]
- 117669669: basic phospholipase A2 trimucrotoxin-like [K01047; EC 3.1.1.4]
- PLA2G12B (117670631): group XIIB secretory phospholipase A2-like protein isoform X1 [K01047; EC 3.1.1.4]
- PLA2G1B (117670753): phospholipase A2 [K01047; EC 3.1.1.4]
- PLA2G3 (117672179): group 3 secretory phospholipase A2 [K01047; EC 3.1.1.4]
- 117675310: phospholipase A2 crotoxin basic subunit CBd-like [K01047; EC 3.1.1.4]
- PLA2G10 (117679478): group 10 secretory phospholipase A2 isoform X1 [K01047; EC 3.1.1.4]
- PLA2G12A (117679939): group XIIA secretory phospholipase A2 [K01047; EC 3.1.1.4]
- CALM1 (117665909): calmodulin-1 isoform X1 [K02183]
- 117670285: calmodulin-1 [K02183]
- CALM2 (117671613): calmodulin-2 [K02183]
- 117672463: calmodulin-1-like [K02183]
- CALML6 (117675835): calmodulin-like protein 6 [K02183]
- CALML4 (117676189): calmodulin-like protein 4 [K02183]
- CALM3 (117677786): calmodulin-3 [K02183]
- PRKCA (117662922): protein kinase C alpha type [K02677; EC 2.7.11.13]
- 117676997: adrenergic receptor alpha-1A [K04135]
- ADRA1A (132712362): adrenergic receptor alpha-1A [K04135]
- ADRA1D (117658176): adrenergic receptor alpha-1D [K04137]
- AGTR1 (117678309): type-1 angiotensin II receptor [K04166]
- EDNRA (117654615): endothelin receptor type A [K04197]
- AVPR1A (117655670): arginine vasopressin receptor 1A [K04226]
- AVPR1B (117663870): arginine vasopressin receptor 1B [K04227]
- PTGIR (117677775): prostacyclin receptor [K04263]
- 117677580: adenosine receptor A2a [K04266]
- ADORA2A (117677934): adenosine receptor A2a [K04266]
- ADORA2B (117658681): adenosine receptor A2b [K04267]
- PRKACA (117659081): cAMP-dependent protein kinase catalytic subunit alpha [K04345; EC 2.7.11.11]
- PRKACB (117677128): cAMP-dependent protein kinase catalytic subunit beta isoform X1 [K04345; EC 2.7.11.11]
- GNA12 (117659919): guanine nucleotide-binding protein subunit alpha-12 [K04346]
- BRAF (117655368): serine/threonine-protein kinase B-raf isoform X1 [K04365; EC 2.7.11.1]
- RAF1 (117677681): RAF proto-oncogene serine/threonine-protein kinase isoform X1 [K04366; EC 2.7.11.1]
- MAP2K1 (117676177): dual specificity mitogen-activated protein kinase kinase 1 [K04368; EC 2.7.12.2]
- MAP2K2 (117656242): dual specificity mitogen-activated protein kinase kinase 2 [K04369; EC 2.7.12.2]
- MAPK3 (117666745): mitogen-activated protein kinase 3 [K04371; EC 2.7.11.24]
- MAPK1 (117676368): mitogen-activated protein kinase 1 [K04371; EC 2.7.11.24]
- 117675384: transforming protein RhoA-like [K04513]
- RHOA (117679240): transforming protein RhoA [K04513]
- ROCK1 (117672689): rho-associated protein kinase 1 isoform X1 [K04514; EC 2.7.11.39]
- CALCRL (117672480): calcitonin receptor-like [K04577]
- 117674482: calcitonin receptor-like [K04577]
- 117661417: guanine nucleotide-binding protein G(q) subunit alpha [K04634]
- GNA11 (117668645): guanine nucleotide-binding protein subunit alpha-11 [K04635]
- GNA13 (117662931): guanine nucleotide-binding protein subunit alpha-13 isoform X1 [K04639]
- CACNA1C (117655788): voltage-dependent calcium channel L type alpha-1C [K04850]
- CACNA1D (117677102): voltage-dependent calcium channel L type alpha-1D [K04851]
- CACNA1F (117675658): voltage-dependent calcium channel L type alpha-1F [K04853]
- CACNA1S (117664028): voltage-dependent calcium channel L type alpha-1S [K04857]
- KCNMA1 (117669488): potassium large conductance calcium-activated channel subfamily M alpha member 1 [K04936]
- KCNMB1 (117657844): potassium large conductance calcium-activated channel subfamily M beta member 1 [K04937]
- KCNMB2 (117678171): potassium large conductance calcium-activated channel subfamily M beta member 2 [K04938]
- KCNMB4 (117655475): potassium large conductance calcium-activated channel subfamily M beta member 4 [K04941]
- ITPR1 (117673926): inositol 1,4,5-trisphosphate receptor type 1 isoform X1 [K04958]
- ITPR2 (117668319): inositol 1,4,5-trisphosphate receptor type 2 isoform X1 [K04959]
- ITPR3 (117663981): inositol 1,4,5-trisphosphate receptor type 3 [K04960]
- EDN3 (117674894): endothelin-3 [K05227]
- 132710581: arginine vasopressin [K05242]
- PLCB2 (117665693): 1-phosphatidylinositol 4,5-bisphosphate phosphodiesterase beta-2 [K05858; EC 3.1.4.11]
- PLCB3 (117672323): 1-phosphatidylinositol 4,5-bisphosphate phosphodiesterase beta-3 isoform X1 [K05858; EC 3.1.4.11]
- PLCB1 (117674364): 1-phosphatidylinositol 4,5-bisphosphate phosphodiesterase beta-1 isoform X1 [K05858; EC 3.1.4.11]
- PLCB4 (117674371): 1-phosphatidylinositol 4,5-bisphosphate phosphodiesterase beta-4 isoform X1 [K05858; EC 3.1.4.11]
- 132709243: 1-phosphatidylinositol 4,5-bisphosphate phosphodiesterase beta-3-like [K05858; EC 3.1.4.11]
- PRKCD (117678118): protein kinase C delta type [K06068; EC 2.7.11.13]
- PPP1CB (117671800): serine\/threonine-protein phosphatase PP1-beta catalytic subunit [K06269; EC 3.1.3.16]
- PPP1CC (117672240): serine\/threonine-protein phosphatase PP1-gamma catalytic subunit isoform X1 [K06269; EC 3.1.3.16]
- PPP1CA (117675344): serine\/threonine-protein phosphatase PP1-alpha catalytic subunit [K06269; EC 3.1.3.16]
- PPP1R12A (117655359): protein phosphatase 1 regulatory subunit 12A isoform X1 [K06270]
- PRKG1 (117670643): cGMP-dependent protein kinase 1 isoform X1 [K07376; EC 2.7.11.12]
- ARHGEF12 (117673229): rho guanine nucleotide exchange factor 12 isoform X1 [K07532]
- ADCY1 (117664957): adenylate cyclase type 1 isoform X1 [K08041; EC 4.6.1.1]
- ADCY2 (117662380): adenylate cyclase type 2 isoform X1 [K08042; EC 4.6.1.1]
- ADCY3 (117667701): adenylate cyclase type 3 isoform X1 [K08043; EC 4.6.1.1]
- ADCY4 (117662171): adenylate cyclase type 4 isoform X1 [K08044; EC 4.6.1.1]
- ADCY5 (117668834): adenylate cyclase type 5 [K08045; EC 4.6.1.1]
- ADCY6 (117662735): adenylate cyclase type 6 [K08046; EC 4.6.1.1]
- ADCY7 (117670935): adenylate cyclase type 7 isoform X1 [K08047; EC 4.6.1.1]
- ADCY8 (117668453): adenylate cyclase type 8 isoform X1 [K08048; EC 4.6.1.1]
- ADCY9 (117679454): adenylate cyclase type 9 [K08049; EC 4.6.1.1]
- RAMP2 (117664837): receptor activity modifying protein 2 [K08448]
- RAMP3 (117664962): receptor activity modifying protein 3 [K08449]
- ARAF (117675400): serine/threonine-protein kinase A-Raf isoform X1 [K08845; EC 2.7.11.1]
- AGT (117672015): angiotensinogen [K09821]
- MYH9 (117655414): myosin-9 [K10352]
- MYH10 (117659887): myosin-10 isoform X1 [K10352]
- 117666722: myosin-10-like isoform X1 [K10352]
- 117679487: myosin-11 isoform X1 [K10352]
- ACTA2 (117673166): actin, aortic smooth muscle [K12313]
- ACTG2 (117673363): actin, gamma-enteric smooth muscle [K12315]
- GUCY1A2 (117660990): guanylate cyclase soluble subunit alpha-2 [K12318; EC 4.6.1.2]
- GUCY1A1 (117674723): guanylate cyclase soluble subunit alpha-1 isoform X1 [K12318; EC 4.6.1.2]
- 117674506: guanylate cyclase soluble subunit beta-2-like [K12319; EC 4.6.1.2]
- GUCY1B1 (117674720): guanylate cyclase soluble subunit beta-1 isoform X1 [K12319; EC 4.6.1.2]
- 117678821: guanylate cyclase soluble subunit beta-2-like [K12319; EC 4.6.1.2]
- 117661929: atrial natriuretic peptide receptor 2-like [K12324; EC 4.6.1.2]
- NPR2 (117679722): atrial natriuretic peptide receptor 2 isoform X2 [K12324; EC 4.6.1.2]
- CALD1 (117655774): caldesmon isoform X1 [K12327]
- PPP1R14A (117677857): protein phosphatase 1 regulatory subunit 14A isoform X1 [K12328]
- PPP1R12B (117663765): protein phosphatase 1 regulatory subunit 12B isoform X1 [K12329]
- ARHGEF1 (117677585): rho guanine nucleotide exchange factor 1 isoform X1 [K12330]
- ARHGEF11 (117670093): rho guanine nucleotide exchange factor 11 isoform X1 [K12331]
- CALCB (117665285): calcitonin [K12332]
- 117664460: adrenomedullin [K12333]
- ADM (117665327): adrenomedullin [K12333]
- NPPC (117660123): natriuretic peptide C [K12336]
- IRAG1 (117665333): inositol 1,4,5-triphosphate receptor-associated 1 [K12337]
- 117662752: myosin light polypeptide 6-like [K12751]
- MYL6 (117662753): myosin light polypeptide 6 isoform X1 [K12751]
- MYL9 (117663663): myosin regulatory light polypeptide 9 [K12755]
- PLA2G4A (117661092): cytosolic phospholipase A2 isoform X1 [K16342; EC 3.1.1.4]
- 117665639: cytosolic phospholipase A2 zeta [K16342; EC 3.1.1.4]
- 117665640: cytosolic phospholipase A2 zeta-like isoform X1 [K16342; EC 3.1.1.4]
- 117665641: cytosolic phospholipase A2 epsilon-like [K16342; EC 3.1.1.4]
- 117665642: cytosolic phospholipase A2 epsilon-like [K16342; EC 3.1.1.4]
- 117665643: cytosolic phospholipase A2 epsilon-like [K16342; EC 3.1.1.4]
- 117665646: cytosolic phospholipase A2 epsilon-like [K16342; EC 3.1.1.4]
- 117666101: cytosolic phospholipase A2 epsilon-like [K16342; EC 3.1.1.4]
- 117666173: cytosolic phospholipase A2 epsilon-like [K16342; EC 3.1.1.4]
- 117666175: cytosolic phospholipase A2 beta-like [K16342; EC 3.1.1.4]
- PLA2G4C (117669031): cytosolic phospholipase A2 gamma isoform X1 [K16342; EC 3.1.1.4]
- EDN1 (117672489): endothelin-1 [K16366]
- EDN2 (117663511): endothelin-2 [K16367]
- ROCK2 (117674233): rho-associated protein kinase 2 isoform X2 [K17388; EC 2.7.11.39]
- PPP1R12C (117669078): protein phosphatase 1 regulatory subunit 12C isoform X1 [K17457]
- PRKCE (117671626): protein kinase C epsilon type isoform X1 [K18050; EC 2.7.11.13]
- PRKCH (117675155): protein kinase C eta type isoform X1 [K18051; EC 2.7.11.13]
- PRKCQ (117676838): protein kinase C theta type [K18052; EC 2.7.11.13]
- PRKCB (117667323): protein kinase C beta type isoform X1 [K19662; EC 2.7.11.13]
- PRKCG (117666672): protein kinase C gamma type [K19663; EC 2.7.11.13]

Name of this pathway: Vascular smooth muscle contraction - Pantherophis guttatus (corn snake)
KEGG pathway pgut04270
Class: Organismal Systems > Circulatory system
